A KEGG organism pathway
Organism: Stratiformator vulcanicus (Prokaryotes > Bacteria > Planctomycetota > Stratiformator)
Derived from the reference map by orthology, which does not show that the pathway is active here.
Only part of this genome's gene assignments is listed here.

Reactions
Squalene <=> Diploptene (R07322, EC 5.4.99.17). Catalysed by squalene-hopene/tetraprenyl-beta-curcumene cyclase: shc (Pan189_23750).
Squalene => Diplopterol. Squalene + H2O <=> Diplopterol (R07323, EC 4.2.1.129). Catalysed by squalene-hopene/tetraprenyl-beta-curcumene cyclase: shc.

This pathway is Sesquiterpenoid and triterpenoid biosynthesis - Stratiformator vulcanicus.
KEGG pathway svp00909
Class: Metabolism > Metabolism of terpenoids and polyketides
